Organism: Hordeum vulgare
Source: MapMan bin assignment (PLAZA 5.0)

Genes assigned to this bin (1):
- Horvu_MOREX_4H01G127300

MapMan bin: RNA processing > RNA 3'-end processing > mRNA polyadenylation > Cleavage Stimulatory Factor (CstF) complex > component CstF64/Rna15
Identifier: 16.3.1.3.2
Parent bin: RNA processing > RNA 3'-end processing > mRNA polyadenylation > Cleavage Stimulatory Factor (CstF) complex
